Protein homeostasis > protein quality control > ER Quality Control (ERQC) machinery > BiP chaperone system > nucleotide exchange factor (Grp170)
Lonicera japonica, MapMan bin assignment (PLAZA 5.0)

Identifier: 19.1.1.2.5
Parent bin: Protein homeostasis > protein quality control > ER Quality Control (ERQC) machinery > BiP chaperone system

Genes assigned to this bin (1):
- Lj1A1038T61
